Organism: Rhodococcus rhodnii LMG 5362. Proteins placed by automatic annotation (unreviewed entries).

Member: beta-ketoacyl-[acyl-carrier-protein] synthase III (EC 2.3.1.180). Genes: fabH (Rrhod_1925, R7WNG0)
  malonyl-[ACP] + acetyl-CoA + H(+) = 3-oxobutanoyl-[ACP] + CO2 + CoA [RHEA:12080]
Other members. Genes: acpP (Rrhod_2606, R7WL99)

Pathway: fatty acid biosynthesis (lipid metabolism) in Rhodococcus rhodnii LMG 5362.
